Nucleotide excision repair - Faecalibacillus intestinalis
KEGG pathway fit03420
Organism: Faecalibacillus intestinalis (Prokaryotes > Bacteria > other Bacillota > Faecalibacillus)
The steps and any description are KEGG's general ones. This genome's genes are matched to them by orthology.
Class: Genetic Information Processing > Replication and repair

Nucleotide excision repair (NER) is a mechanism to recognize and repair bulky DNA damage caused by compounds, environmental carcinogens, and exposure to UV-light. In humans hereditary defects in the NER pathway are linked to at least three diseases: xeroderma pigmentosum (XP), Cockayne syndrome (CS), and trichothiodystrophy (TTD). The repair of damaged DNA involves at least 30 polypeptides within two different sub-pathways of NER known as transcription-coupled repair (TCR-NER) and global genome repair (GGR-NER). TCR refers to the expedited repair of lesions located in the actively transcribed strand of genes by RNA polymerase II (RNAP II). In GGR-NER the first step of damage recognition involves XPC-hHR23B complex together with XPE complex (in prokaryotes, uvrAB complex). The following steps of GGR-NER and TCR-NER are similar.

## Genes
- mfd (Fi14EGH31_20230): transcription-repair-coupling factor [K03723; EC 5.6.2.4]
- uvrA (Fi14EGH31_04250): UvrABC system protein A [K03701]
- Fi14EGH31_23930: excinuclease ABC subunit A [K03701]
- uvrB (Fi14EGH31_04230): UvrABC system protein B [K03702]
- uvrC (Fi14EGH31_17900): UvrABC system protein C [K03703]
- pcrA (Fi14EGH31_18660): ATP-dependent DNA helicase PcrA [K03657; EC 5.6.2.4]
- polA (Fi14EGH31_19880): DNA polymerase [K02335; EC 2.7.7.7]
- ligA (Fi14EGH31_18650): DNA ligase [K01972; EC 6.5.1.2]
